Pantothenate/CoA biosynthesis in Natronobeatus ordinarius WLHSJ27

Genome GCF_024362485.1 (Euryarchaeota); 8 of 13 orthologous groups present.

- PanB, Ketopantoate hydroxymethyltransferase (COG0413; EC 2.1.2.11): NMQ09_RS09530 (WP_255194351.1, 270 aa)
- PanE, Ketopantoate reductase (COG1893; EC 1.1.1.169): NMQ09_RS03180 (WP_255193003.1, 299 aa), NMQ09_RS16685 (WP_255191717.1, 666 aa)
- GadA, Aspartate 1-decarboxylase (COG0076; EC 4.1.1.11): NMQ09_RS11950 (WP_255190808.1, 360 aa)
- aPPS, Archaeal pantothenate synthetase (pantoate--beta-alanine ligase, ADP-forming) (COG1701; EC 6.3.2.44): NMQ09_RS14155 (WP_255191227.1, 261 aa)
- PoK, Archaeal pantoate kinase (COG1829; EC 2.7.1.169): NMQ09_RS14150 (WP_255191226.1, 275 aa)
- CoaBC, Phosphopantothenoylcysteine synthetase (COG0452; EC 4.1.1.36;EC 6.3.2.5): NMQ09_RS16385 (WP_255191660.1, 384 aa)
- CAB4, Phosphopantetheine adenylyltransferase (COG1019; EC 2.7.7.3): NMQ09_RS15960 (WP_255191576.1, 164 aa)
- CoaE, Dephospho-CoA kinase (COG0237; EC 2.7.1.24): NMQ09_RS01575 (WP_255192703.1, 186 aa)
Not found in this genome: PanD (COG0853), PanC (COG0414), CoaA (COG1072), PanK (COG5146), CoaD (COG0669)
